7,8-dihydroneopterin triphosphate biosynthesis in Sporolactobacillus laevolacticus DSM 442

Class: Cofactor biosynthesis. Proteins placed by automatic annotation (unreviewed entries).

Sub-pathway: 7,8-dihydroneopterin triphosphate from GTP
Step 1 of 1: GTP cyclohydrolase I (EC 3.5.4.16). Genes: folE (P343_10680, V6IWR9)
  GTP + H2O = 7,8-dihydroneopterin 3'-triphosphate + formate + H(+) [RHEA:17473]
